# Phenylalanine metabolism - Neodiprion lecontei (redheaded pine sawfly)
KEGG pathway nlo00360
Organism: Neodiprion lecontei (redheaded pine sawfly) (Eukaryotes > Animals > Insects > Hymenoptera)
Derived from the reference map by orthology, which does not show that the pathway is active here.
Class: Metabolism > Amino acid metabolism

Reactions
- Phenylpyruvate <=> L-Phenylalanine. L-Phenylalanine + 2-Oxoglutarate <=> Phenylpyruvate + L-Glutamate (R00694, EC 2.6.1.1, 2.6.1.5). Catalysed by tyrosine aminotransferase: Tat (107223569); aspartate aminotransferase, cytoplasmic: Got1 (107220300); aspartate aminotransferase, mitochondrial: Got2 (107216552), 107220352, 107220357.
- Phenylpyruvate => 2-Hydroxyphenylacetate. Phenylpyruvate + Oxygen <=> 2-Hydroxyphenylacetate + CO2 (R01372, EC 1.13.11.27). Catalysed by 4-hydroxyphenylpyruvate dioxygenase: Hpd (107227495).
- Phenylacetaldehyde <=> Phenylacetic acid. Phenylacetaldehyde + NAD+ + H2O <=> Phenylacetic acid + NADH + H+ (R02536, EC 1.2.1.5). Catalysed by aldehyde dehydrogenase (NAD(P)+): Aldh-III (107221740).
- Phenylacetaldehyde <=> Phenylacetic acid. Phenylacetaldehyde + NADP+ + H2O <=> Phenylacetic acid + NADPH + H+ (R02537, EC 1.2.1.5). Catalysed by aldehyde dehydrogenase (NAD(P)+): Aldh-III.
- L-Phenylalanine => Phenethylamine. L-Phenylalanine <=> Phenethylamine + CO2 (R00699, EC 4.1.1.28). Catalysed by aromatic-L-amino-acid/L-tryptophan decarboxylase: 107222839, Ddc (107224458).
- Phenethylamine <=> Phenylacetaldehyde. Phenethylamine + Oxygen + H2O <=> Phenylacetaldehyde + Ammonia + Hydrogen peroxide (R02613, EC 1.4.3.4). Catalysed by monoamine oxidase: 124293170.
- L-Phenylalanine => L-Tyrosine. Tetrahydrobiopterin + L-Phenylalanine + Oxygen <=> Dihydrobiopterin + L-Tyrosine + H2O (R01795, EC 1.14.16.1). Catalysed by phenylalanine-4-hydroxylase: Hn (107228218).
